7-cyano-7-deazaguanine biosynthesis in Desulfurobacterium atlanticum

Class: Purine metabolism. Proteins placed by automatic annotation (unreviewed entries).

Member: 6-carboxytetrahydropterin synthase (EC 4.1.2.50). Genes: SAMN06265340_10648 (A0A238Z3U8)
  7,8-dihydroneopterin 3'-triphosphate + H2O = 6-carboxy-5,6,7,8-tetrahydropterin + triphosphate + acetaldehyde + 2 H(+) [RHEA:27966]
Member: 7-carboxy-7-deazaguanine synthase (EC 4.3.99.3). Genes: queE (SAMN06265340_10119, A0A238XJ36)
  6-carboxy-5,6,7,8-tetrahydropterin + H(+) = 7-carboxy-7-carbaguanine + NH4(+) [RHEA:27974]
Member: 7-cyano-7-deazaguanine synthase (EC 6.3.4.20). Genes: queC (SAMN06265340_1109, A0A238ZLQ0)
  7-carboxy-7-carbaguanine + NH4(+) + 2 ATP = 7-cyano-7-carbaguanine + 2 AMP + 2 diphosphate + 2 H(+) [RHEA:27982]
